Pathway: Benzoate degradation - Dactylosporangium fulvum
KEGG pathway dfu00362
Organism: Dactylosporangium fulvum (Prokaryotes > Bacteria > Actinomycetota > Dactylosporangium)
Genes are placed on KEGG's reference pathway by orthology. The organism may not use every step.
Class: Metabolism > Xenobiotics biodegradation and metabolism

Reactions
* 2-Oxo-2,3-dihydrofuran-5-acetate => 3-Oxoadipate. 2-Oxo-2,3-dihydrofuran-5-acetate + H2O <=> 3-Oxoadipate (R02991, EC 3.1.1.24). Catalysed by 3-oxoadipate enol-lactonase: pcaD (Dfulv_18150).
* Cyclohexane-1-carboxylate => trans-4-Hydroxycyclohexanecarboxylate. Cyclohexane-1-carboxylate + 2 Reduced ferredoxin + Oxygen + 2 H+ <=> trans-4-Hydroxycyclohexanecarboxylate + 2 Oxidized ferredoxin + H2O (R13327, EC 1.14.15.40). Catalysed by 3-phenylpropionate/trans-cinnamate dioxygenase ferredoxin reductase component: Dfulv_15245, Dfulv_20780, Dfulv_40800.
* 2-Hydroxy-2,4-pentadienoate => 4-Hydroxy-2-oxopentanoate. 2-Hydroxy-2,4-pentadienoate + H2O <=> 4-Hydroxy-2-oxopentanoate (R02601, EC 4.2.1.80). Catalysed by 2-keto-4-pentenoate hydratase: Dfulv_20730, Dfulv_27730, Dfulv_33580.
* 4-Hydroxy-2-oxopentanoate => Acetaldehyde + Pyruvate. Acetaldehyde + Pyruvate <=> 4-Hydroxy-2-oxopentanoate (R00750, EC 4.1.3.39). Catalysed by 4-hydroxy 2-oxovalerate aldolase: dmpG (Dfulv_20740), dmpG (Dfulv_27720), dmpG (Dfulv_33585).
* Acetaldehyde <=> Acetyl-CoA. Acetaldehyde + CoA + NAD+ <=> Acetyl-CoA + NADH + H+ (R00228, EC 1.2.1.10). Catalysed by acetaldehyde dehydrogenase: Dfulv_20735, Dfulv_27725, Dfulv_33590.
* 2-Hydroxymuconate semialdehyde => 2-Hydroxymuconate. 2-Hydroxymuconate semialdehyde + NAD+ + H2O <=> 2-Hydroxymuconate + NADH + H+ (R02762, EC 1.2.1.85). Catalysed by aminomuconate-semialdehyde/2-hydroxymuconate-6-semialdehyde dehydrogenase: Dfulv_27735.
* 2-Hydroxymuconate <=> gamma-Oxalocrotonate (R03966, EC 5.3.2.6). Catalysed by 4-oxalocrotonate tautomerase: Dfulv_22720, Dfulv_34645, Dfulv_34700.
* gamma-Oxalocrotonate => 2-Hydroxy-2,4-pentadienoate. gamma-Oxalocrotonate <=> 2-Hydroxy-2,4-pentadienoate + CO2 (R02602, EC 4.1.1.77). Catalysed by 2-oxo-3-hexenedioate decarboxylase: Dfulv_27715.
* 3-Oxoadipyl-CoA => Succinyl-CoA + Acetyl-CoA. Succinyl-CoA + Acetyl-CoA <=> CoA + 3-Oxoadipyl-CoA (R00829, EC 2.3.1.16). Catalysed by acetyl-CoA acyltransferase: Dfulv_15815, Dfulv_25895, Dfulv_08785.
* 3-Hydroxypimeloyl-CoA => 3-Oxopimeloyl-CoA. 3-Hydroxypimeloyl-CoA + NAD+ <=> 3-Oxopimeloyl-CoA + NADH + H+ (R05305, EC 1.1.1.35). Catalysed by 3-hydroxyacyl-CoA dehydrogenase / enoyl-CoA hydratase / 3-hydroxybutyryl-CoA epimerase: Dfulv_25065.
* 3-Oxopimeloyl-CoA => Glutaryl-CoA. 3-Oxopimeloyl-CoA + CoA <=> Glutaryl-CoA + Acetyl-CoA (R05586, EC 2.3.1.16). Catalysed by acetyl-CoA acyltransferase: Dfulv_15815, Dfulv_25895, Dfulv_08785.
* Glutaryl-CoA => Crotonoyl-CoA. Glutaryl-CoA + Electron-transferring flavoprotein <=> Crotonoyl-CoA + Reduced electron-transferring flavoprotein + CO2 (R02488, EC 1.3.8.6). Catalysed by glutaryl-CoA dehydrogenase: Dfulv_32105, Dfulv_45605.
* Crotonoyl-CoA => (S)-3-Hydroxybutanoyl-CoA. (S)-3-Hydroxybutanoyl-CoA <=> Crotonoyl-CoA + H2O (R03026, EC 4.2.1.17). Catalysed by enoyl-CoA hydratase: Dfulv_07150; 3-hydroxyacyl-CoA dehydrogenase / enoyl-CoA hydratase / 3-hydroxybutyryl-CoA epimerase: Dfulv_25065.
* (S)-3-Hydroxybutanoyl-CoA => Acetoacetyl-CoA. (S)-3-Hydroxybutanoyl-CoA + NADP+ <=> Acetoacetyl-CoA + NADPH + H+ (R01976, EC 1.1.1.157). Catalysed by 3-hydroxybutyryl-CoA dehydrogenase: Dfulv_06835, Dfulv_06920, Dfulv_14650.
* Acetoacetyl-CoA => Acetyl-CoA. 2 Acetyl-CoA <=> CoA + Acetoacetyl-CoA (R00238, EC 2.3.1.16, 2.3.1.9). Catalysed by acetyl-CoA C-acetyltransferase: Dfulv_07040, Dfulv_15775, Dfulv_15815, Dfulv_15980, Dfulv_25060, Dfulv_25880, Dfulv_25895, Dfulv_31990, Dfulv_43630, Dfulv_46765; acetyl-CoA acyltransferase: Dfulv_15815, Dfulv_25895, Dfulv_08785.
* 3-Hydroxybenzoate => 2,5-Dihydroxybenzoate. 3-Hydroxybenzoate + Oxygen + NADH + H+ <=> 2,5-Dihydroxybenzoate + NAD+ + H2O (R02589, EC 1.14.13.24). Catalysed by 3-hydroxybenzoate 6-monooxygenase: Dfulv_23930.
* (1E)-4-Oxobut-1-ene-1,2,4-tricarboxylate => 4-Carboxy-4-hydroxy-2-oxoadipate. 4-Carboxy-4-hydroxy-2-oxoadipate <=> (1E)-4-Oxobut-1-ene-1,2,4-tricarboxylate + H2O (R04478, EC 4.2.1.83). Catalysed by 4-oxalmesaconate hydratase: Dfulv_33650.
